Pathway: Proteasome - Tupaia chinensis (Chinese tree shrew)
KEGG pathway tup03050
Organism: Tupaia chinensis (Chinese tree shrew) (Eukaryotes > Animals > Mammals > Scandentia)
Derived from the reference map by orthology, which does not show that the pathway is active here.
Class: Genetic Information Processing > Folding, sorting and degradation

[Genes]
PSMA1 (102472336): proteasome subunit alpha 1 [K02725; EC 3.4.25.1]
PSMA2 (102473895): proteasome subunit alpha 2 [K02726; EC 3.4.25.1]
PSMA3 (102499689): proteasome subunit alpha 3 [K02727; EC 3.4.25.1]
PSMA4 (102476264): proteasome subunit alpha 4 [K02728; EC 3.4.25.1]
PSMA5 (102473391): proteasome subunit alpha 5 [K02729; EC 3.4.25.1]
102480926: proteasome subunit alpha type-5-like [K02729; EC 3.4.25.1]
PSMA6 (102495454): proteasome subunit alpha 6 [K02730; EC 3.4.25.1]
PSMA7 (102470639): proteasome subunit alpha 7 [K02731; EC 3.4.25.1]
PSMA8 (102492028): proteasome subunit alpha 8 [K02731; EC 3.4.25.1]
PSMB1 (102469813): proteasome subunit beta 1 [K02732; EC 3.4.25.1]
PSMB10 (102475003): proteasome subunit beta 10 [K02733; EC 3.4.25.1]
PSMB2 (102486428): proteasome subunit beta 2 [K02734; EC 3.4.25.1]
PSMB3 (102471732): proteasome subunit beta 3 [K02735; EC 3.4.25.1]
PSMB4 (102488960): proteasome subunit beta 4 [K02736; EC 3.4.25.1]
PSMB5 (102475033): proteasome subunit beta 5 [K02737; EC 3.4.25.1]
PSMB6 (102499183): proteasome subunit beta 6 [K02738; EC 3.4.25.1]
PSMB7 (102492207): proteasome subunit beta 7 [K02739; EC 3.4.25.1]
PSMB8 (102484029): proteasome subunit beta 8 [K02740; EC 3.4.25.1]
PSMB9 (102483345): proteasome subunit beta 9 [K02741; EC 3.4.25.1]
PSMD2 (102494713): 26S proteasome regulatory subunit N1 [K03028]
PSMD4 (102493401): 26S proteasome regulatory subunit N10 [K03029]
PSMD14 (102480922): proteasome 26S subunit, non-ATPase 14 [K03030]
PSMD8 (102473645): 26S proteasome regulatory subunit N12 [K03031]
PSMD1 (102482002): 26S proteasome regulatory subunit N2 [K03032]
PSMD3 (102492736): 26S proteasome regulatory subunit N3 [K03033]
PSMD12 (102490295): 26S proteasome regulatory subunit N5 [K03035]
PSMD11 (102501142): 26S proteasome regulatory subunit N6 [K03036]
PSMD6 (102494828): 26S proteasome regulatory subunit N7 [K03037]
PSMD7 (102495638): 26S proteasome regulatory subunit N8 [K03038]
PSMD13 (102502788): 26S proteasome regulatory subunit N9 [K03039]
PSMC2 (102499808): 26S proteasome regulatory subunit T1 [K03061]
PSMC1 (102487476): 26S proteasome regulatory subunit T2 [K03062]
PSMC4 (102476929): 26S proteasome regulatory subunit T3 [K03063]
PSMC6 (102481766): 26S proteasome regulatory subunit T4 [K03064]
PSMC3 (102477936): 26S proteasome regulatory subunit T5 [K03065]
PSMC5 (102474495): 26S proteasome regulatory subunit T6 [K03066]
IFNG (102470542): interferon gamma [K04687]
ADRM1 (102501168): 26S proteasome regulatory subunit N13 [K06691]
PSMD9 (102486436): 26S proteasome regulatory subunit N4 [K06693]
PSME1 (102492778): proteasome activator subunit 1 (PA28 alpha) [K06696]
PSME2 (102497342): proteasome activator subunit 2 (PA28 beta) [K06697]
PSME3 (102489942): proteasome activator subunit 3 [K06698]
102501887: proteasome activator subunit 3 (PA28 gamma) [K06698]
PSME4 (102494835): proteasome activator subunit 4 [K06699]
PSMF1 (102483327): proteasome inhibitor subunit 1 (PI31) [K06700]
102476534: 26S proteasome complex subunit DSS1 [K10881]
SEM1 (102484376): 26S proteasome complex subunit DSS1-like [K10881]
PSMB11 (102483990): proteasome subunit beta 11 [K11598; EC 3.4.25.1]
POMP (102473807): proteasome maturation protein [K11599]
